One subsystem of Gut microbiome atlas model msp_2054, a genome-scale metabolic model of unclassified Ruminococcaceae (metagenomic species pangenome msp_2054): 13 reactions.
The model file names no subsystems; reactions are grouped by the subsystem or pathway that their identifiers have in BiGG, VMH, KEGG or MetaCyc, so a group may be only a fragment of its pathway.

1. beta-D-Glucoside glucohydrolase, EC 3.2.1.21
   H2O + CELB => 2 beta-D-Glucose  (cytosol)

2. 1,4-beta-D-Glucan glucohydrolase, EC 3.2.1.74, 3.2.1.21
   H2O + CELB => 2 D-Glucose  (cytosol)

3. Amylomaltase (maltotriose), EC 2.4.1.25
   Maltose + Amylotriose <=> D-Glucose + Maltotetraose  (cytosol)

4. Amylomaltase (maltotetraose), EC 2.4.1.25
   Maltose + Maltotetraose <=> D-Glucose + Maltopentaose  (cytosol)

5. Amylomaltase (maltopentaose), EC 2.4.1.25
   Maltose + Maltopentaose <=> D-Glucose + Maltohexaose  (cytosol)

6. UDP-D-glucuronate carboxy-lyase, EC 4.1.1.35
   H+ + UDPglucuronate <=> CO2 + UDP-xylose  (cytosol)

7. beta-D-Glucose 1-phosphate 1,6-phosphomutase, EC 5.4.2.6
   beta-D-Glucose 1-phosphate <=> beta-D-Glucose 6-phosphate  (cytosol)

8. 1,4-alpha-D-Glucan:orthophosphate alpha-D-glucosyltransferase, EC 2.4.1.1
   Phosphate + H+ + Starch <=> Glucose-1-phosphate + Amylose  (cytosol)

9. Cyclomaltodextrin dextrin-hydrolase (decyclizing), EC 3.2.1.54
   H2O + Cyclomaltodextrin => Maltodextrin  (cytosol)

10. D-Glucoside glucohydrolase, EC 3.2.1.21
   H2O + D-Glucoside => D-Glucose + ROH  (cytosol)

11. 1,4-alpha-D-Glucan maltohydrolase, EC 3.2.1.2
   Starch => 4 D-Glucose + Maltose  (cytosol)

12. alpha-D-Glucoside glucohydrolase, EC 3.2.1.20
   H2O + Maltose => 2 D-Glucose  (cytosol)

13. Maltose alpha-D-glucosylmutase, EC 5.4.99.16
   Maltose <=> TRHL  (cytosol)

Subsystem: Starch and sucrose metabolism